AGORA2 Arcanobacterium haemolyticum DSM 20595: Glycerophospholipid metabolism
Organism: Arcanobacterium haemolyticum DSM 20595
109 reactions and 12 genes.

- S-Adenosyl-L-homocysteine + H2O → Adenine + S-Ribosyl-L-homocysteine in the cytosol. S-adenosylhomocysteine nucleosidase (EC 3.2.2.9), no gene assigned.
- 14-methyl-hexa-decanoyl-ACP + CoA ⇌ acyl carrier protein + fa12coa,Anteiso-C17:0 CoA Anteisoheptadecanoyl-CoA in the cytosol. 14-methyl-hexa-decanoyl-ACP[acyl-carrier-protein] transferase (EC 2.3.1.180), no gene assigned.
- 2-methylbutanoyl-CoA(4-) + acyl carrier protein ⇌ 2-methylbutanoyl-ACP,2-methylbutyryl-ACP + CoA in the cytosol. 2-methylbutanoyl-CoA[acyl-carrier-protein] transferase (EC 2.3.1.180), no gene assigned.
- 15-methyl-hexa-decanoyl-ACP + CoA ⇌ acyl carrier protein + fa11coa, Iso-C17:0 CoA Isoheptadecanoyl-CoA in the cytosol. 15-methyl-hexa-decanoyl-ACP[acyl-carrier-protein] transferase (EC 2.3.1.180), no gene assigned.
- acyl carrier protein + Isovaleryl-CoA ⇌ 3-methylbutanoyl-ACP,isovaleryl-ACP + CoA in the cytosol. 3-methylbutanoyl-CoA[acyl-carrier-protein] transferase (EC 2.3.1.180), no gene assigned.
- 1-isoheptadecanoyl-sn-glycerol 3-phosphate (15-methyl-hexadecanoyl, iso-C17) + fa11coa, Iso-C17:0 CoA Isoheptadecanoyl-CoA → CoA + 1,2-diisoheptadecanoyl-sn-glycerol 3-phosphate (15-methyl-hexadecanoyl, iso-C17) in the cytosol. isoheptadecanoyl-1-acylglycerol-3-phosphate O-acyltransferase (EC 2.3.1.51), no gene assigned.
- CTP + H+ + 1,2-diisoheptadecanoyl-sn-glycerol 3-phosphate (15-methyl-hexadecanoyl, iso-C17) → CDP-1,2-diisoheptadecanoylglycerol (15-methyl-hexadecanoyl, iso-C17) + Diphosphate in the cytosol. isoheptadecanoyl-phosphatidate cytidylyltransferase (EC 2.7.7.41), encoded by g.2746.peg.1704.
- CDP-1,2-diisoheptadecanoylglycerol (15-methyl-hexadecanoyl, iso-C17) + Glycerol 3-phosphate → CMP + H+ + Phosphatidylglycerophosphate (15-methyl-hexadecanoyl, iso-C17) in the cytosol. isoheptadecanoyl-CDPdiacylglycerolsn-glycerol-3-phosphate 3-phosphatidyltransferase (EC 2.7.8.5), encoded by g.2746.peg.1437 or g.2746.peg.1107.
- H2O + Phosphatidylglycerophosphate (15-methyl-hexadecanoyl, iso-C17) → Phosphatidylglycerol (15-methyl-hexadecanoyl, iso-C17) + phosphate in the cytosol. isoheptadecanoyl-Phosphatidylglycerophosphate phosphohydrolase (EC 3.1.3.27), no gene assigned.
- 2 Phosphatidylglycerol (15-methyl-hexadecanoyl, iso-C17) ⇌ cardiolipin (15-methyl-hexadecanoyl, iso-C17) + Glycerol in the cytosol. isoheptadecanoyl-cardiolipin synthase (EC 2.7.8.-), encoded by g.2746.peg.1302.
- 2 Phosphatidylglycerol (ditetradecanoyl, n-C14:0) ⇌ cardiolipin (tetratetradecanoyl, n-C14:0) + Glycerol in the cytosol. myristoyl-cardiolipin synthase (EC 2.7.8.-), encoded by g.2746.peg.1302.
- 2 Phosphatidylglycerol (dihexadecanoyl, n-C16:0) ⇌ cardiolipin (tetrahexadecanoyl, n-C16:0) + Glycerol in the cytosol. palmitoyl-cardiolipin synthase (EC 2.7.8.-), encoded by g.2746.peg.1302.
- 2 Phosphatidylglycerol (dioctadecanoyl, n-C18:0) ⇌ cardiolipin (tetraoctadecanoyl, n-C18:0) + Glycerol in the cytosol. stearoyl-cardiolipin synthase (EC 2.7.8.-), encoded by g.2746.peg.1302.
- 2 Phosphatidylglycerol (12-methyl-tetradecanoyl, anteiso-C15) ⇌ cardiolipin (12-methyl-tetradecanoyl, anteiso-C15) + Glycerol in the cytosol. anteisopentadecanoyl-cardiolipin synthase (EC 2.7.8.-), encoded by g.2746.peg.1302.
- 2 Phosphatidylglycerol (14-methyl-hexadecanoyl, anteiso-C17) ⇌ cardiolipin (14-methyl-hexadecanoyl, anteiso-C17) + Glycerol in the cytosol. anteisoheptadecanoyl-cardiolipin synthase (EC 2.7.8.-), encoded by g.2746.peg.1302.
- 2 Phosphatidylglycerol (12-methyltridecanoyl, iso-C14) ⇌ cardiolipin (12-methyl-tridecanoyl, iso-C14) + Glycerol in the cytosol. isotetradecanoyl-cardiolipin synthase (EC 2.7.8.-), encoded by g.2746.peg.1302.
- 2 Phosphatidylglycerol (13-methyltetradecanoyl, iso-C15) ⇌ cardiolipin (13-methyl-tetradecanoyl, iso-C15) + Glycerol in the cytosol. isopentadecanoyl-cardiolipin synthase (EC 2.7.8.-), encoded by g.2746.peg.1302.
- 2 Phosphatidylglycerol (14-methylpentadecanoyl, iso-C16) ⇌ cardiolipin (14-methyl-pentadecanoyl, iso-C16) + Glycerol in the cytosol. isohexadecanoyl-cardiolipin synthase (EC 2.7.8.-), encoded by g.2746.peg.1302.
- ATP + Glycerol → ADP + Glycerol 3-phosphate + H+ in the cytosol. Glycerol Kinase (EC 2.7.1.30), encoded by g.2746.peg.34.
- Glycerol 3-phosphate + Octadecanoyl-ACP (n-C18:0ACP) → 1-octadecanoyl-sn-glycerol 3-phosphate + acyl carrier protein in the cytosol. glycerol-3-phosphate acyltransferase (C18:0) (EC 2.3.1.15), no gene assigned.
- 1-octadecanoyl-sn-glycerol 3-phosphate + Octadecanoyl-ACP (n-C18:0ACP) → acyl carrier protein + 1,2-dioctadecanoyl-sn-glycerol 3-phosphate in the cytosol. 1-octadecanoyl-sn-glycerol 3-phosphate O-acyltransferase (n-C18:0) (EC 2.3.1.51), no gene assigned.
- CTP + H+ + 1,2-dioctadecanoyl-sn-glycerol 3-phosphate → CDP-1,2-dioctadecanoylglycerol + Diphosphate in the cytosol. CDP-diacylglycerol synthetase (n-C18:0) (EC 2.7.7.41), encoded by g.2746.peg.1704.
- CDP-1,2-dioctadecanoylglycerol + Glycerol 3-phosphate → CMP + H+ + Phosphatidylglycerophosphate (dioctadecanoyl, n-C18:0) in the cytosol. Phosphatidylglycerol synthase (n-C18:0) (EC 2.7.8.5), encoded by g.2746.peg.1107 or g.2746.peg.1437.
- H2O + Phosphatidylglycerophosphate (dioctadecanoyl, n-C18:0) → Phosphatidylglycerol (dioctadecanoyl, n-C18:0) + phosphate in the cytosol. phosphatidylglycerol phosphate phosphatase (n-C18:0) (EC 3.1.3.27), no gene assigned.
- CDP-1,2-dioctadecanoylglycerol + L-serine → CMP + H+ + phosphatidylserine (dioctadecanoyl, n-C18:0) in the cytosol. Phosphatidylserine syntase (n-C18:0) (EC 2.7.8.8), no gene assigned.
- H+ + phosphatidylserine (dioctadecanoyl, n-C18:0) → CO2 + phosphatidylethanolamine (dioctadecanoyl, n-C18:0) in the cytosol. Phosphatidylserine decarboxylase (n-C18:0) (EC 4.1.1.65), no gene assigned.
- 1-octadecanoyl-sn-glycerol 3-phosphate + H2O → Glycerol 3-phosphate + H+ + octadecanoate (n-C18:0) in the cytosol. Lysophospholipase L1 (2-acylglycerophosphotidate, n-C18:0) (EC 3.1.1.5), encoded by g.2746.peg.875 or g.2746.peg.626.
- fa12coa,Anteiso-C17:0 CoA Anteisoheptadecanoyl-CoA + Glycerol 3-phosphate → 1-anteisoheptadecanoyl-sn-glycerol 3-phosphate (14-methyl-hexadecanoyl, anteiso-C17) + CoA in the cytosol. anteisoheptadecanoyl-glycerol-3-phosphate O-acyltransferase (EC 2.3.1.15), no gene assigned.
- 1-anteisoheptadecanoyl-sn-glycerol 3-phosphate (14-methyl-hexadecanoyl, anteiso-C17) + fa12coa,Anteiso-C17:0 CoA Anteisoheptadecanoyl-CoA → CoA + 1,2-dianteisoheptadecanoyl-sn-glycerol 3-phosphate (14-methyl-hexadecanoyl, anteiso-C17) in the cytosol. anteisoheptadecanoyl-1-acylglycerol-3-phosphate O-acyltransferase (EC 2.3.1.51), no gene assigned.
- CTP + H+ + 1,2-dianteisoheptadecanoyl-sn-glycerol 3-phosphate (14-methyl-hexadecanoyl, anteiso-C17) → CDP-1,2-dianteisoheptadecanoylglycerol (14-methyl-hexadecanoyl, anteiso-C17) + Diphosphate in the cytosol. anteisoheptadecanoyl-phosphatidate cytidylyltransferase (EC 2.7.7.41), encoded by g.2746.peg.1704.
- CDP-1,2-dianteisoheptadecanoylglycerol (14-methyl-hexadecanoyl, anteiso-C17) + Glycerol 3-phosphate → CMP + H+ + Phosphatidylglycerophosphate (14-methyl-hexadecanoyl, anteiso-C17) in the cytosol. anteisoheptadecanoyl-CDPdiacylglycerolsn-glycerol-3-phosphate 3-phosphatidyltransferase (EC 2.7.8.5), encoded by g.2746.peg.1437 or g.2746.peg.1107.
- H2O + Phosphatidylglycerophosphate (14-methyl-hexadecanoyl, anteiso-C17) → Phosphatidylglycerol (14-methyl-hexadecanoyl, anteiso-C17) + phosphate in the cytosol. anteisoheptadecanoyl-Phosphatidylglycerophosphate phosphohydrolase (EC 3.1.3.27), no gene assigned.
- CDP-1,2-dianteisoheptadecanoylglycerol (14-methyl-hexadecanoyl, anteiso-C17) + L-serine → CMP + H+ + Phosphatidylserine (14-methyl-hexadecanoyl, anteiso-C17) in the cytosol. anteisoheptadecanoyl-CDPdiacylglycerol-serine O-phosphatidyltransferase (EC 2.7.8.8), no gene assigned.
- H+ + Phosphatidylserine (14-methyl-hexadecanoyl, anteiso-C17) → CO2 + Phosphatidylethanolamine (14-methyl-hexadecanoyl, anteiso-C17) in the cytosol. anteisoheptadecanoyl-phosphatidylserine decarboxylase (EC 4.1.1.65), no gene assigned.
- Glycerol 3-phosphate + fa11coa, Iso-C17:0 CoA Isoheptadecanoyl-CoA → 1-isoheptadecanoyl-sn-glycerol 3-phosphate (15-methyl-hexadecanoyl, iso-C17) + CoA in the cytosol. isoheptadecanoyl-glycerol-3-phosphate O-acyltransferase (EC 2.3.1.15), no gene assigned.
- CTP + Glycerol 3-phosphate + H+ → CDPglycerol + Diphosphate in the cytosol. glycerol-3-phosphate cytidylyltransferase (EC 2.7.7.39), no gene assigned.
- Glycerol 3-phosphate + Ubiquinone-8 → Dihydroxyacetone phosphate + Ubiquinol-8 in the cytosol. glycerol-3-phosphate dehydrogenase (ubiquinone-8) (EC 1.1.99.5), encoded by unknown gene and g.2746.peg.916.
- Glycerol 3-phosphate + Menaquinone 8 → Dihydroxyacetone phosphate + Menaquinol 8 in the cytosol. glycerol-3-phosphate dehydrogenase (menaquinone-8) (EC 1.1.99.5), encoded by g.2746.peg.916 and unknown gene.
- 2-Demethylmenaquinone 8 + Glycerol 3-phosphate → 2-Demethylmenaquinol 8 + Dihydroxyacetone phosphate in the cytosol. glycerol-3-phosphate dehydrogenase (demethylmenaquinone-8) (EC 1.1.99.5), encoded by g.2746.peg.916 and unknown gene.
- FAD + Glycerol 3-phosphate → Dihydroxyacetone phosphate + FADH2 in the cytosol. glycerol 3 phosphate dehydrogenase FAD (EC 1.1.5.3), encoded by g.2746.peg.916.
- CDP-1,2-didodecanoylglycerol + Glycerol 3-phosphate → CMP + H+ + Phosphatidylglycerophosphate (didodecanoyl, n-C12:0) in the cytosol. Phosphatidylglycerol synthase (n-C12:0) (EC 2.7.8.5), encoded by g.2746.peg.1107 or g.2746.peg.1437.
- CDP-1,2-ditetradecanoylglycerol + Glycerol 3-phosphate → CMP + H+ + Phosphatidylglycerophosphate (ditetradecanoyl, n-C14:0) in the cytosol. Phosphatidylglycerol synthase (n-C14:0) (EC 2.7.8.5), encoded by g.2746.peg.1107 or g.2746.peg.1437.
- CDP-1,2-ditetradec-7-enoylglycerol + Glycerol 3-phosphate → CMP + H+ + Phosphatidylglycerophosphate (ditetradec-7-enoyl, n-C14:1) in the cytosol. Phosphatidylglycerol synthase (n-C14:1) (EC 2.7.8.5), encoded by g.2746.peg.1107 or g.2746.peg.1437.
- CDP-1,2-dihexadecanoylglycerol + Glycerol 3-phosphate → CMP + H+ + Phosphatidylglycerophosphate (dihexadecanoyl, n-C16:0) in the cytosol. Phosphatidylglycerol synthase (n-C16:0) (EC 2.7.8.5), encoded by g.2746.peg.1107 or g.2746.peg.1437.
- CDP-1,2-dihexadec-9-enoylglycerol + Glycerol 3-phosphate → CMP + H+ + Phosphatidylglycerophosphate (dihexadec-9-enoyl, n-C16:1) in the cytosol. Phosphatidylglycerol synthase (n-C16:1) (EC 2.7.8.5), encoded by g.2746.peg.1107 or g.2746.peg.1437.
- CDP-1,2-dioctadec-11-enoylglycerol + Glycerol 3-phosphate → CMP + H+ + Phosphatidylglycerophosphate (dioctadec-11-enoyl, n-C18:1) in the cytosol. Phosphatidylglycerol synthase (n-C18:1) (EC 2.7.8.5), encoded by g.2746.peg.1437 or g.2746.peg.1107.
- CDP-1,2-dianteisopentadecanoylglycerol (12-methyl-tetradecanoyl, anteiso-C15) + Glycerol 3-phosphate → CMP + H+ + Phosphatidylglycerophosphate (12-methyl-tetradecanoyl, anteiso-C15) in the cytosol. anteisopentadecanoyl-CDPdiacylglycerolsn-glycerol-3-phosphate 3-phosphatidyltransferase (EC 2.7.8.5), encoded by g.2746.peg.1107 or g.2746.peg.1437.
- CDP-1,2-diisotetradecanoylglycerol (12-methyl-tridecanoyl, iso-C14) + Glycerol 3-phosphate → CMP + H+ + Phosphatidylglycerophosphate (12-methyltridecanoyl, iso-C14) in the cytosol. isotetradecanoyl-CDPdiacylglycerolsn-glycerol-3-phosphate 3-phosphatidyltransferase (EC 2.7.8.5), encoded by g.2746.peg.1437 or g.2746.peg.1107.
- CDP-1,2-diisopentadecanoylglycerol (13-methyl-tetradecanoyl, iso-C15) + Glycerol 3-phosphate → CMP + H+ + Phosphatidylglycerophosphate (13-methyltetradecanoyl, iso-C15) in the cytosol. isopentadecanoyl-CDPdiacylglycerolsn-glycerol-3-phosphate 3-phosphatidyltransferase (EC 2.7.8.5), encoded by g.2746.peg.1437 or g.2746.peg.1107.
- CDP-1,2-diisohexadecanoylglycerol (14-methyl-pentadecanoyl, iso-C16) + Glycerol 3-phosphate → CMP + H+ + Phosphatidylglycerophosphate (14-methylpentadecanoyl, iso-C16) in the cytosol. isohexadecanoyl-CDPdiacylglycerolsn-glycerol-3-phosphate 3-phosphatidyltransferase (EC 2.7.8.5), encoded by g.2746.peg.1437 or g.2746.peg.1107.
- CDP-1,2-diisoheptadecanoylglycerol (15-methyl-hexadecanoyl, iso-C17) + L-serine → CMP + H+ + Phosphatidylserine (15-methyl-hexadecanoyl, iso-C17) in the cytosol. isoheptadecanoyl-CDPdiacylglycerol-serine O-phosphatidyltransferase (EC 2.7.8.8), no gene assigned.
- H+ + Phosphatidylserine (15-methyl-hexadecanoyl, iso-C17) → CO2 + Phosphatidylethanolamine (15-methyl-hexadecanoyl, iso-C17) in the cytosol. isoheptadecanoyl-phosphatidylserine decarboxylase (EC 4.1.1.65), no gene assigned.
- CTP + H+ + 1,2-didodecanoyl-sn-glycerol 3-phosphate → CDP-1,2-didodecanoylglycerol + Diphosphate in the cytosol. CDP-diacylglycerol synthetase (n-C12:0) (EC 2.7.7.41), encoded by g.2746.peg.1704.
- CTP + H+ + 1,2-ditetradecanoyl-sn-glycerol 3-phosphate → CDP-1,2-ditetradecanoylglycerol + Diphosphate in the cytosol. CDP-diacylglycerol synthetase (n-C14:0) (EC 2.7.7.41), encoded by g.2746.peg.1704.
- CTP + H+ + 1,2-ditetradec-7-enoyl-sn-glycerol 3-phosphate → CDP-1,2-ditetradec-7-enoylglycerol + Diphosphate in the cytosol. CDP-diacylglycerol synthetase (n-C14:1) (EC 2.7.7.41), encoded by g.2746.peg.1704.
- CTP + H+ + 1,2-dihexadecanoyl-sn-glycerol 3-phosphate → CDP-1,2-dihexadecanoylglycerol + Diphosphate in the cytosol. CDP-diacylglycerol synthetase (n-C16:0) (EC 2.7.7.41), encoded by g.2746.peg.1704.
- CTP + H+ + 1,2-dihexadec-9-enoyl-sn-glycerol 3-phosphate → CDP-1,2-dihexadec-9-enoylglycerol + Diphosphate in the cytosol. CDP-diacylglycerol synthetase (n-C16:1) (EC 2.7.7.41), encoded by g.2746.peg.1704.
- CTP + H+ + 1,2-dioctadec-11-enoyl-sn-glycerol 3-phosphate → CDP-1,2-dioctadec-11-enoylglycerol + Diphosphate in the cytosol. CDP-diacylglycerol synthetase (n-C18:1) (EC 2.7.7.41), encoded by g.2746.peg.1704.
- CTP + H+ + 1,2-dianteisopentadecanoyl-sn-glycerol 3-phosphate (12-methyl-tetradecanoyl, anteiso-C15) → CDP-1,2-dianteisopentadecanoylglycerol (12-methyl-tetradecanoyl, anteiso-C15) + Diphosphate in the cytosol. anteisopentadecanoyl-phosphatidate cytidylyltransferase (EC 2.7.7.41), encoded by g.2746.peg.1704.
- CTP + H+ + 1,2-diisotetradecanoyl-sn-glycerol 3-phosphate (12-methyl-tridecanoyl, iso-C14) → CDP-1,2-diisotetradecanoylglycerol (12-methyl-tridecanoyl, iso-C14) + Diphosphate in the cytosol. isotetradecanoyl-phosphatidate cytidylyltransferase (EC 2.7.7.41), encoded by g.2746.peg.1704.
- CTP + H+ + 1,2-diisopentadecanoyl-sn-glycerol 3-phosphate (13-methyl-tetradecanoyl, iso-C15) → CDP-1,2-diisopentadecanoylglycerol (13-methyl-tetradecanoyl, iso-C15) + Diphosphate in the cytosol. isopentadecanoyl-phosphatidate cytidylyltransferase (EC 2.7.7.41), encoded by g.2746.peg.1704.
- CTP + H+ + 1,2-diisohexadecanoyl-sn-glycerol 3-phosphate (14-methyl-pentadecanoyl, iso-C16) → CDP-1,2-diisohexadecanoylglycerol (14-methyl-pentadecanoyl, iso-C16) + Diphosphate in the cytosol. isohexadecanoyl-phosphatidate cytidylyltransferase (EC 2.7.7.41), encoded by g.2746.peg.1704.
- ATP + glycerone → ADP + Dihydroxyacetone phosphate + H+ in the cytosol. dihydroxyacetone kinase (EC 2.7.1.29), encoded by g.2746.peg.1117.
- sn-Glycero-3-phosphocholine + H2O → Choline + Glycerol 3-phosphate + H+ in the cytosol. Glycerophosphodiester Phosphodiesterase (Glycerophosphocholine) (EC 3.1.4.2, 3.1.4.46), encoded by g.2746.peg.1651 or g.2746.peg.1574.
- 1-acyl-sn-glycerol 3-phosphate(2-) + H2O → laurate + Glycerol 3-phosphate + H+ in the cytosol. Lysophospholipase L1 (2-acylglycerophosphotidate, n-C12:0) (EC 3.1.1.5), encoded by g.2746.peg.626 or g.2746.peg.875.
- 1-tetradecanoyl-sn-glycerol 3-phosphate + H2O → Glycerol 3-phosphate + H+ + tetradecanoate (n-C14:0) in the cytosol. Lysophospholipase L1 (2-acylglycerophosphotidate, n-C14:0) (EC 3.1.1.5), encoded by g.2746.peg.626 or g.2746.peg.875.
- 1-tetradec-7-enoyl-sn-glycerol 3-phosphate + H2O → Glycerol 3-phosphate + H+ + tetradecenoate (n-C14:1) in the cytosol. Lysophospholipase L1 (2-acylglycerophosphotidate, n-C14:1) (EC 3.1.1.5), encoded by g.2746.peg.626 or g.2746.peg.875.
- 1-hexadecanoyl-sn-glycerol 3-phosphate + H2O → Glycerol 3-phosphate + H+ + Hexadecanoate (n-C16:0) in the cytosol. Lysophospholipase L1 (2-acylglycerophosphotidate, n-C16:0) (EC 3.1.1.5), encoded by g.2746.peg.626 or g.2746.peg.875.
- 1-hexadec-9-enoyl-sn-glycerol 3-phosphate + H2O → Glycerol 3-phosphate + H+ + Hexadecenoate (n-C16:1) in the cytosol. Lysophospholipase L1 (2-acylglycerophosphotidate, n-C16:1) (EC 3.1.1.5), encoded by g.2746.peg.626 or g.2746.peg.875.
- 1-octadec-11-enoyl-sn-glycerol 3-phosphate + H2O → Glycerol 3-phosphate + H+ + octadecenoate (n-C18:1) in the cytosol. Lysophospholipase L1 (2-acylglycerophosphotidate, n-C18:1) (EC 3.1.1.5), encoded by g.2746.peg.875 or g.2746.peg.626.
- 1-Acyl-sn-glycero-3-phosphoethanolamine (n-C12:0) + H2O → laurate + sn-Glycero-3-phosphoethanolamine + H+ in the cytosol. Lysophospholipase L1 (2-acylglycerophosphoethanolamine, n-C12:0) (EC 3.1.1.5), encoded by g.2746.peg.626 or g.2746.peg.875.
- sn-Glycero-3-phosphoethanolamine + H2O → Ethanolamine + Glycerol 3-phosphate + H+ in the cytosol. Glycerophosphodiester phosphodiesterase (Glycerophosphoethanolamine) (EC 3.1.4.46), encoded by g.2746.peg.1574 or g.2746.peg.1651.
- 1-Acyl-sn-glycero-3-phosphoethanolamine (n-C14:0) + H2O → sn-Glycero-3-phosphoethanolamine + H+ + tetradecanoate (n-C14:0) in the cytosol. Lysophospholipase L1 (2-acylglycerophosphoethanolamine, n-C14:0) (EC 3.1.1.5), encoded by g.2746.peg.875 or g.2746.peg.626.
- 1-Acyl-sn-glycero-3-phosphoethanolamine (n-C14:1) + H2O → sn-Glycero-3-phosphoethanolamine + H+ + tetradecenoate (n-C14:1) in the cytosol. Lysophospholipase L1 (2-acylglycerophosphoethanolamine, n-C14:1) (EC 3.1.1.5), encoded by g.2746.peg.626 or g.2746.peg.875.
- 1-Acyl-sn-glycero-3-phosphoethanolamine (n-C16:0) + H2O → sn-Glycero-3-phosphoethanolamine + H+ + Hexadecanoate (n-C16:0) in the cytosol. Lysophospholipase L1 (2-acylglycerophosphoethanolamine, n-C16:0) (EC 3.1.1.5), encoded by g.2746.peg.875 or g.2746.peg.626.
- 1-Acyl-sn-glycero-3-phosphoethanolamine (n-C16:1) + H2O → sn-Glycero-3-phosphoethanolamine + H+ + Hexadecenoate (n-C16:1) in the cytosol. Lysophospholipase L1 (2-acylglycerophosphoethanolamine, n-C16:1) (EC 3.1.1.5), encoded by g.2746.peg.626 or g.2746.peg.875.
- 1-Acyl-sn-glycero-3-phosphoethanolamine (n-C18:0) + H2O → sn-Glycero-3-phosphoethanolamine + H+ + octadecanoate (n-C18:0) in the cytosol. Lysophospholipase L1 (2-acylglycerophosphoethanolamine, n-C18:0) (EC 3.1.1.5), encoded by g.2746.peg.626 or g.2746.peg.875.
- 1-Acyl-sn-glycero-3-phosphoethanolamine (n-C18:1) + H2O → sn-Glycero-3-phosphoethanolamine + H+ + octadecenoate (n-C18:1) in the cytosol. Lysophospholipase L1 (2-acylglycerophosphoethanolamine, n-C18:1) (EC 3.1.1.5), encoded by g.2746.peg.626 or g.2746.peg.875.
- 1-Acyl-sn-glycero-3-phosphoglycerol (n-C12:0) + H2O → laurate + Glycerophosphoglycerol + H+ in the cytosol. Lysophospholipase L1 (2-acylglycerophosphoglycerol, n-C12:0) (EC 3.1.1.5), encoded by g.2746.peg.626 or g.2746.peg.875.
- Glycerophosphoglycerol + H2O → Glycerol 3-phosphate + Glycerol + H+ in the cytosol. Glycerophosphodiester phosphodiesterase (Glycerophosphoglycerol) (EC 3.1.4.46), encoded by g.2746.peg.1651 or g.2746.peg.1574.
- 1-Acyl-sn-glycero-3-phosphoglycerol (n-C14:0) + H2O → Glycerophosphoglycerol + H+ + tetradecanoate (n-C14:0) in the cytosol. Lysophospholipase L1 (2-acylglycerophosphoglycerol, n-C14:0) (EC 3.1.1.5), encoded by g.2746.peg.626 or g.2746.peg.875.
- 1-Acyl-sn-glycero-3-phosphoglycerol (n-C14:1) + H2O → Glycerophosphoglycerol + H+ + tetradecenoate (n-C14:1) in the cytosol. Lysophospholipase L1 (2-acylglycerophosphoglycerol, n-C14:1) (EC 3.1.1.5), encoded by g.2746.peg.626 or g.2746.peg.875.
- 1-Acyl-sn-glycero-3-phosphoglycerol (n-C16:0) + H2O → Glycerophosphoglycerol + H+ + Hexadecanoate (n-C16:0) in the cytosol. Lysophospholipase L1 (2-acylglycerophosphoglycerol, n-C16:0) (EC 3.1.1.5), encoded by g.2746.peg.626 or g.2746.peg.875.
- 1-Acyl-sn-glycero-3-phosphoglycerol (n-C16:1) + H2O → Glycerophosphoglycerol + H+ + Hexadecenoate (n-C16:1) in the cytosol. Lysophospholipase L1 (2-acylglycerophosphoglycerol, n-C16:1) (EC 3.1.1.5), encoded by g.2746.peg.626 or g.2746.peg.875.
- 1-Acyl-sn-glycero-3-phosphoglycerol (n-C18:0) + H2O → Glycerophosphoglycerol + H+ + octadecanoate (n-C18:0) in the cytosol. Lysophospholipase L1 (2-acylglycerophosphoglycerol, n-C18:0) (EC 3.1.1.5), encoded by g.2746.peg.875 or g.2746.peg.626.
- 1-Acyl-sn-glycero-3-phosphoglycerol (n-C18:1) + H2O → Glycerophosphoglycerol + H+ + octadecenoate (n-C18:1) in the cytosol. Lysophospholipase L1 (2-acylglycerophosphoglycerol, n-C18:1) (EC 3.1.1.5), encoded by g.2746.peg.626 or g.2746.peg.875.
- 2-dodecanoyl-sn-glycerol 3-phosphate + H2O → laurate + Glycerol 3-phosphate + 2 H+ in the cytosol. Lysophospholipase L2 (2-acylglycerophosphotidate, n-C12:0) (EC 3.1.1.5), encoded by g.2746.peg.875 or g.2746.peg.626.
- 2-tetradecanoyl-sn-glycerol 3-phosphate + H2O → Glycerol 3-phosphate + 2 H+ + tetradecanoate (n-C14:0) in the cytosol. Lysophospholipase L2 (2-acylglycerophosphotidate, n-C14:0) (EC 3.1.1.5), encoded by g.2746.peg.626 or g.2746.peg.875.
- 2-tetradec-7-enoyl-sn-glycerol 3-phosphate + H2O → Glycerol 3-phosphate + 2 H+ + tetradecenoate (n-C14:1) in the cytosol. Lysophospholipase L2 (2-acylglycerophosphotidate, n-C14:1) (EC 3.1.1.5), encoded by g.2746.peg.626 or g.2746.peg.875.
- 2-hexadecanoyl-sn-glycerol 3-phosphate + H2O → Glycerol 3-phosphate + 2 H+ + Hexadecanoate (n-C16:0) in the cytosol. Lysophospholipase L2 (2-acylglycerophosphotidate, n-C16:0) (EC 3.1.1.5), encoded by g.2746.peg.626 or g.2746.peg.875.
- 2-hexadec-9-enoyl-sn-glycerol 3-phosphate + H2O → Glycerol 3-phosphate + 2 H+ + Hexadecenoate (n-C16:1) in the cytosol. Lysophospholipase L2 (2-acylglycerophosphotidate, n-C16:1) (EC 3.1.1.5), encoded by g.2746.peg.626 or g.2746.peg.875.
- 2-octadecanoyl-sn-glycerol 3-phosphate + H2O → Glycerol 3-phosphate + 2 H+ + octadecanoate (n-C18:0) in the cytosol. Lysophospholipase L2 (2-acylglycerophosphotidate, n-C18:0) (EC 3.1.1.5), encoded by g.2746.peg.626 or g.2746.peg.875.
- 2-octadec-11-enoyl-sn-glycerol 3-phosphate + H2O → Glycerol 3-phosphate + 2 H+ + octadecenoate (n-C18:1) in the cytosol. Lysophospholipase L2 (2-acylglycerophosphotidate, n-C18:1) (EC 3.1.1.5), encoded by g.2746.peg.875 or g.2746.peg.626.
- 2-Acyl-sn-glycero-3-phosphoethanolamine (n-C12:0) + H2O → laurate + sn-Glycero-3-phosphoethanolamine + H+ in the cytosol. Lysophospholipase L2 (2-acylglycerophosphoethanolamine, n-C12:0) (EC 3.1.1.5), encoded by g.2746.peg.875 or g.2746.peg.626.
- 2-Acyl-sn-glycero-3-phosphoethanolamine (n-C14:0) + H2O → sn-Glycero-3-phosphoethanolamine + H+ + tetradecanoate (n-C14:0) in the cytosol. Lysophospholipase L2 (2-acylglycerophosphoethanolamine, n-C14:0) (EC 3.1.1.5), encoded by g.2746.peg.626 or g.2746.peg.875.
- 2-Acyl-sn-glycero-3-phosphoethanolamine (n-C14:1) + H2O → sn-Glycero-3-phosphoethanolamine + H+ + tetradecenoate (n-C14:1) in the cytosol. Lysophospholipase L2 (2-acylglycerophosphoethanolamine, n-C14:1) (EC 3.1.1.5), encoded by g.2746.peg.626 or g.2746.peg.875.
- 2-Acyl-sn-glycero-3-phosphoethanolamine (n-C16:0) + H2O → sn-Glycero-3-phosphoethanolamine + H+ + Hexadecanoate (n-C16:0) in the cytosol. Lysophospholipase L2 (2-acylglycerophosphoethanolamine, n-C16:0) (EC 3.1.1.5), encoded by g.2746.peg.626 or g.2746.peg.875.
- 2-Acyl-sn-glycero-3-phosphoethanolamine (n-C16:1) + H2O → sn-Glycero-3-phosphoethanolamine + H+ + Hexadecenoate (n-C16:1) in the cytosol. Lysophospholipase L2 (2-acylglycerophosphoethanolamine, n-C16:1) (EC 3.1.1.5), encoded by g.2746.peg.626 or g.2746.peg.875.
- 2-Acyl-sn-glycero-3-phosphoethanolamine (n-C18:0) + H2O → sn-Glycero-3-phosphoethanolamine + H+ + octadecanoate (n-C18:0) in the cytosol. Lysophospholipase L2 (2-acylglycerophosphoethanolamine, n-C18:0) (EC 3.1.1.5), encoded by g.2746.peg.875 or g.2746.peg.626.
- 2-Acyl-sn-glycero-3-phosphoethanolamine (n-C18:1) + H2O → sn-Glycero-3-phosphoethanolamine + H+ + octadecenoate (n-C18:1) in the cytosol. Lysophospholipase L2 (2-acylglycerophosphoethanolamine, n-C18:1) (EC 3.1.1.5), encoded by g.2746.peg.875 or g.2746.peg.626.
- 2-Acyl-sn-glycero-3-phosphoglycerol (n-C12:0) + H2O → laurate + Glycerophosphoglycerol + H+ in the cytosol. Lysophospholipase L2 (2-acylglycerophosphoglycerol, n-C12:0) (EC 3.1.1.5), encoded by g.2746.peg.626 or g.2746.peg.875.
- 2-Acyl-sn-glycero-3-phosphoglycerol (n-C14:0) + H2O → Glycerophosphoglycerol + H+ + tetradecanoate (n-C14:0) in the cytosol. Lysophospholipase L2 (2-acylglycerophosphoglycerol, n-C14:0) (EC 3.1.1.5), encoded by g.2746.peg.626 or g.2746.peg.875.
- 2-Acyl-sn-glycero-3-phosphoglycerol (n-C14:1) + H2O → Glycerophosphoglycerol + H+ + tetradecenoate (n-C14:1) in the cytosol. Lysophospholipase L2 (2-acylglycerophosphoglycerol, n-C14:1) (EC 3.1.1.5), encoded by g.2746.peg.875 or g.2746.peg.626.
- 2-Acyl-sn-glycero-3-phosphoglycerol (n-C16:0) + H2O → Glycerophosphoglycerol + H+ + Hexadecanoate (n-C16:0) in the cytosol. Lysophospholipase L2 (2-acylglycerophosphoglycerol, n-C16:0) (EC 3.1.1.5), encoded by g.2746.peg.626 or g.2746.peg.875.
- 2-Acyl-sn-glycero-3-phosphoglycerol (n-C16:1) + H2O → Glycerophosphoglycerol + H+ + Hexadecenoate (n-C16:1) in the cytosol. Lysophospholipase L2 (2-acylglycerophosphoglycerol, n-C16:1) (EC 3.1.1.5), encoded by g.2746.peg.875 or g.2746.peg.626.
- 2-Acyl-sn-glycero-3-phosphoglycerol (n-C18:0) + H2O → Glycerophosphoglycerol + H+ + octadecanoate (n-C18:0) in the cytosol. Lysophospholipase L2 (2-acylglycerophosphoglycerol, n-C18:0) (EC 3.1.1.5), encoded by g.2746.peg.875 or g.2746.peg.626.
- 2-Acyl-sn-glycero-3-phosphoglycerol (n-C18:1) + H2O → Glycerophosphoglycerol + H+ + octadecenoate (n-C18:1) in the cytosol. Lysophospholipase L2 (2-acylglycerophosphoglycerol, n-C18:1) (EC 3.1.1.5), encoded by g.2746.peg.626 or g.2746.peg.875.
- Acetoacetyl-ACP + CO2 + CoA → Acetyl-CoA + H+ + Malonyl-[acyl-carrier protein] in the cytosol. Malonyl-ACP synthase, no gene assigned.
- CTP + O-phosphonatoethanaminium(1-) + H+ → CDP-ethanolamine(1-) + Diphosphate in the cytosol. Phosphoethanolamine Cytidyltransferase (EC 2.7.7.14), encoded by g.2746.peg.940.

Genes: g.2746.peg.1302, g.2746.peg.1704, g.2746.peg.1117, g.2746.peg.916, g.2746.peg.34, g.2746.peg.1651, g.2746.peg.1574, g.2746.peg.626, g.2746.peg.875, g.2746.peg.940, g.2746.peg.1107, g.2746.peg.1437